Adenosylcobalamin biosynthesis in Halobacillus dabanensis

Class: Cofactor biosynthesis. Proteins placed by automatic annotation (unreviewed entries).

Sub-pathway: adenosylcobalamin from cob(II)yrinate a,c-diamide
Step 2 of 7: corrinoid adenosyltransferase (EC 2.5.1.17). Genes: SAMN04487936_109197 (A0A1I3XZG7)
  2 cob(II)alamin + reduced [electron-transfer flavoprotein] + 2 ATP = 2 adenosylcob(III)alamin + 2 triphosphate + oxidized [electron-transfer flavoprotein] + 3 H(+) [RHEA:28671]
  2 cob(II)yrinate a,c diamide + reduced [electron-transfer flavoprotein] + 2 ATP = 2 adenosylcob(III)yrinate a,c-diamide + 2 triphosphate + oxidized [electron-transfer flavoprotein] + 3 H(+) [RHEA:11528]
